Organism: Brenneria salicis ATCC 15712 = DSM 30166. Proteins placed by automatic annotation (unreviewed entries).

Sub-pathway: UDP from UMP (UMPK route)
Step 1 of 1: UMP kinase (EC 2.7.4.22). Genes: pyrH (DES54_10724, A0A366I8U1)
  UMP + ATP = UDP + ADP [RHEA:24400]

Sub-pathway: CTP from UDP
Step 2 of 2: CTP synthase (glutamine hydrolyzing) (EC 6.3.4.2). Genes: pyrG (DES54_13211, A0A366I021)
  UTP + L-glutamine + ATP + H2O = CTP + L-glutamate + ADP + phosphate + 2 H(+) [RHEA:26426]
  UTP + NH4(+) + ATP = CTP + ADP + phosphate + 2 H(+) [RHEA:16597]
  L-glutamine + H2O = L-glutamate + NH4(+) [RHEA:15889]

Pathway: CTP biosynthesis via de novo pathway (pyrimidine metabolism) in Brenneria salicis ATCC 15712 = DSM 30166.
